Organism: Octadecabacter ascidiaceicola. Proteins placed by automatic annotation (unreviewed entries).

Sub-pathway: 7,8-dihydrofolate from 2-amino-4-hydroxy-6-hydroxymethyl-7,8-dihydropteridine diphosphate and 4-aminobenzoate
Step 2 of 2: tetrahydrofolate synthase (EC 6.3.2.17); dihydrofolate synthase (EC 6.3.2.12). Genes: fgs (OCA8868_02228, A0A238KCT3)
  (6S)-5,6,7,8-tetrahydrofolyl-(gamma-L-Glu)(n) + L-glutamate + ATP = (6S)-5,6,7,8-tetrahydrofolyl-(gamma-L-Glu)(n+1) + ADP + phosphate + H(+) [RHEA:10580]
  7,8-dihydropteroate + L-glutamate + ATP = 7,8-dihydrofolate + ADP + phosphate + H(+) [RHEA:23584]
  (6R)-5,10-methylenetetrahydrofolyl-(gamma-L-Glu)(n) + L-glutamate + ATP = (6R)-5,10-methylenetetrahydrofolyl-(gamma-L-Glu)(n+1) + ADP + phosphate + H(+) [RHEA:51912]
  10-formyltetrahydrofolyl-(gamma-L-Glu)(n) + L-glutamate + ATP = 10-formyltetrahydrofolyl-(gamma-L-Glu)(n+1) + ADP + phosphate + H(+) [RHEA:51904]

Not placed at a step:
Other members. Genes: sulD (OCA8868_02145, A0A238KBM9)

Pathway: tetrahydrofolate biosynthesis (cofactor biosynthesis) in Octadecabacter ascidiaceicola.
